Glycerophospholipid metabolism in Sphingomonas melonis TY
Subsystem of EMBL GEMs Sphingomonas melonis TY, a genome-scale metabolic model of Sphingomonas melonis TY. It holds 115 reactions and 15 genes.
The model file names no subsystems; reactions are grouped by the subsystem or pathway that their identifiers have in BiGG, VMH, KEGG or MetaCyc, so a group may be only a fragment of its pathway.

1. Acyl-(acyl carrier protein):phosphate acyltransferase (C12:0) (ACPPAT120)
   Dodecanoyl-ACP (n-C12:0ACP) + H+ + Phosphate -> Acyl carrier protein + Dodecanoly-phosphate (n-C12:0)  (cytosol)
   Genes: WP_017977282.1 or (WP_017977282.1 and WP_017979028.1)

2. Acyl-phosphate:glycerol-3-phosphate acyltransferase (C12:0) (APG3PAT120)
   Dodecanoly-phosphate (n-C12:0) + Glycerol 3-phosphate -> 1-dodecanoyl-sn-glycerol 3-phosphate + H+ + Phosphate  (cytosol)
   Genes: WP_017977328.1

3. 1-tetradecanoyl-sn-glycerol 3-phosphate O-acyltransferase (n-C12:0) (AGPAT120), EC 2.3.1.51
   1-dodecanoyl-sn-glycerol 3-phosphate + Dodecanoyl-ACP (n-C12:0ACP) -> Acyl carrier protein + 1,2-didodecanoyl-sn-glycerol 3-phosphate  (cytosol)
   Genes: WP_017980482.1

4. CDP-diacylglycerol synthetase (n-C12:0) (DASYN120), EC 2.7.7.41
   CTP + H+ + 1,2-didodecanoyl-sn-glycerol 3-phosphate -> CDP-1,2-didodecanoylglycerol + Diphosphate  (cytosol)
   Genes: WP_017978418.1

5. Phosphatidylglycerol synthase (n-C12:0) (PGSA120), EC 2.7.8.5
   CDP-1,2-didodecanoylglycerol + Glycerol 3-phosphate -> CMP + H+ + Phosphatidylglycerophosphate (didodecanoyl, n-C12:0)  (cytosol)
   Genes: WP_017977915.1

6. Acyl-(acyl carrier protein):phosphate acyltransferase (C14:0) (ACPPAT140)
   H+ + Myristoyl-ACP (n-C14:0ACP) + Phosphate -> Acyl carrier protein + Tetradecanoyl-phosphate (n-C14:0)  (cytosol)
   Genes: WP_017977282.1 or (WP_017977282.1 and WP_017979028.1)

7. Acyl-phosphate:glycerol-3-phosphate acyltransferase (C14:0) (APG3PAT140)
   Glycerol 3-phosphate + Tetradecanoyl-phosphate (n-C14:0) -> 1-tetradecanoyl-sn-glycerol 3-phosphate + H+ + Phosphate  (cytosol)
   Genes: WP_017977328.1

8. 1-tetradecanoyl-sn-glycerol 3-phosphate O-acyltransferase (n-C14:0) (AGPAT140), EC 2.3.1.51
   1-tetradecanoyl-sn-glycerol 3-phosphate + Myristoyl-ACP (n-C14:0ACP) -> Acyl carrier protein + 1,2-ditetradecanoyl-sn-glycerol 3-phosphate  (cytosol)
   Genes: WP_017980482.1

9. CDP-diacylglycerol synthetase (n-C14:0) (DASYN140), EC 2.7.7.41
   CTP + H+ + 1,2-ditetradecanoyl-sn-glycerol 3-phosphate -> CDP-1,2-ditetradecanoylglycerol + Diphosphate  (cytosol)
   Genes: WP_017978418.1

10. Phosphatidylglycerol synthase (n-C14:0) (PGSA140)
   CDP-1,2-ditetradecanoylglycerol + Glycerol 3-phosphate -> CMP + H+ + Phosphatidylglycerophosphate (ditetradecanoyl, n-C14:0)  (cytosol)
   Genes: WP_017977915.1

11. Acyl-(acyl carrier protein):phosphate acyltransferase (C14:1) (ACPPAT141)
   H+ + Phosphate + Cis-tetradec-7-enoyl-[acyl-carrier protein] (n-C14:1) -> Acyl carrier protein + Tetradecanoyl-phosphate (n-C14:1)  (cytosol)
   Genes: WP_017977282.1 or (WP_017977282.1 and WP_017979028.1)

12. Acyl-phosphate:glycerol-3-phosphate acyltransferase (C14:1) (APG3PAT141)
   Glycerol 3-phosphate + Tetradecanoyl-phosphate (n-C14:1) -> 1-tetradec-7-enoyl-sn-glycerol 3-phosphate + H+ + Phosphate  (cytosol)
   Genes: WP_017977328.1

13. 1-tetradec-7-enoyl-sn-glycerol 3-phosphate O-acyltransferase (n-C14:1) (AGPAT141), EC 2.3.1.51
   1-tetradec-7-enoyl-sn-glycerol 3-phosphate + Cis-tetradec-7-enoyl-[acyl-carrier protein] (n-C14:1) -> Acyl carrier protein + 1,2-ditetradec-7-enoyl-sn-glycerol 3-phosphate  (cytosol)
   Genes: WP_017980482.1

14. CDP-diacylglycerol synthetase (n-C14:1) (DASYN141), EC 2.7.7.41
   CTP + H+ + 1,2-ditetradec-7-enoyl-sn-glycerol 3-phosphate -> CDP-1,2-ditetradec-7-enoylglycerol + Diphosphate  (cytosol)
   Genes: WP_017978418.1

15. Phosphatidylglycerol synthase (n-C14:1) (PGSA141)
   CDP-1,2-ditetradec-7-enoylglycerol + Glycerol 3-phosphate -> CMP + H+ + Phosphatidylglycerophosphate (ditetradec-7-enoyl, n-C14:1)  (cytosol)
   Genes: WP_017977915.1

16. Acyl-(acyl carrier protein):phosphate acyltransferase (C16:0) (ACPPAT160)
   H+ + Palmitoyl-ACP (n-C16:0ACP) + Phosphate -> Acyl carrier protein + Hexadecanoyl-phosphate (n-C16:0)  (cytosol)
   Genes: WP_017977282.1 or (WP_017977282.1 and WP_017979028.1)

17. Acyl-phosphate:glycerol-3-phosphate acyltransferase (C16:0) (APG3PAT160)
   Glycerol 3-phosphate + Hexadecanoyl-phosphate (n-C16:0) -> 1-hexadecanoyl-sn-glycerol 3-phosphate + H+ + Phosphate  (cytosol)
   Genes: WP_017977328.1

18. 1-hexadecanoyl-sn-glycerol 3-phosphate O-acyltransferase (n-C16:0) (AGPAT160), EC 2.3.1.51
   1-hexadecanoyl-sn-glycerol 3-phosphate + Palmitoyl-ACP (n-C16:0ACP) -> Acyl carrier protein + 1,2-dihexadecanoyl-sn-glycerol 3-phosphate  (cytosol)
   Genes: WP_017980482.1

19. CDP-diacylglycerol synthetase (n-C16:0) (DASYN160), EC 2.7.7.41
   CTP + H+ + 1,2-dihexadecanoyl-sn-glycerol 3-phosphate -> CDP-1,2-dihexadecanoylglycerol + Diphosphate  (cytosol)
   Genes: WP_017978418.1

20. Phosphatidylglycerol synthase (n-C16:0) (PGSA160), EC 2.7.8.5
   CDP-1,2-dihexadecanoylglycerol + Glycerol 3-phosphate -> CMP + H+ + Phosphatidylglycerophosphate (dihexadecanoyl, n-C16:0)  (cytosol)
   Genes: WP_017977915.1

21. Phosphatidylserine syntase (n-C16:0) (PSSA160), EC 2.7.8.8
   CDP-1,2-dihexadecanoylglycerol + L-Serine -> CMP + H+ + Phosphatidylserine (dihexadecanoyl, n-C16:0)  (cytosol)
   Genes: WP_017978966.1

22. Phosphatidylserine decarboxylase (n-C16:0) (PSD160), EC 4.1.1.65
   H+ + Phosphatidylserine (dihexadecanoyl, n-C16:0) -> CO2 + Phosphatidylethanolamine (dihexadecanoyl, n-C16:0)  (cytosol)
   Genes: WP_017978967.1

23. Acyl-(acyl carrier protein):phosphate acyltransferase (C16:1) (ACPPAT161)
   H+ + Cis-hexadec-9-enoyl-[acyl-carrier protein] (n-C16:1) + Phosphate -> Acyl carrier protein + Hexadecanoyl-phosphate (n-C16:1)  (cytosol)
   Genes: WP_017977282.1 or (WP_017977282.1 and WP_017979028.1)

24. Acyl-phosphate:glycerol-3-phosphate acyltransferase (C16:1) (APG3PAT161)
   Glycerol 3-phosphate + Hexadecanoyl-phosphate (n-C16:1) -> 1-hexadec-9-enoyl-sn-glycerol 3-phosphate + H+ + Phosphate  (cytosol)
   Genes: WP_017977328.1

25. 1-hexadec-7-enoyl-sn-glycerol 3-phosphate O-acyltransferase (n-C16:1) (AGPAT161), EC 2.3.1.51
   1-hexadec-9-enoyl-sn-glycerol 3-phosphate + Cis-hexadec-9-enoyl-[acyl-carrier protein] (n-C16:1) -> Acyl carrier protein + 1,2-dihexadec-9-enoyl-sn-glycerol 3-phosphate  (cytosol)
   Genes: WP_017980482.1

26. CDP-diacylglycerol synthetase (n-C16:1) (DASYN161), EC 2.7.7.41
   CTP + H+ + 1,2-dihexadec-9-enoyl-sn-glycerol 3-phosphate -> CDP-1,2-dihexadec-9-enoylglycerol + Diphosphate  (cytosol)
   Genes: WP_017978418.1

27. Phosphatidylglycerol synthase (n-C16:1) (PGSA161), EC 2.7.8.5
   CDP-1,2-dihexadec-9-enoylglycerol + Glycerol 3-phosphate -> CMP + H+ + Phosphatidylglycerophosphate (dihexadec-9-enoyl, n-C16:1)  (cytosol)
   Genes: WP_017977915.1

28. Acyl-(acyl carrier protein):phosphate acyltransferase (C18:0) (ACPPAT180)
   H+ + Octadecanoyl-ACP (n-C18:0ACP) + Phosphate -> Acyl carrier protein + Octadecanoyl-phosphate (n-C18:0)  (cytosol)
   Genes: WP_017977282.1 or (WP_017977282.1 and WP_017979028.1)

29. Acyl-phosphate:glycerol-3-phosphate acyltransferase (C18:0) (APG3PAT180)
   Glycerol 3-phosphate + Octadecanoyl-phosphate (n-C18:0) -> 1-octadecanoyl-sn-glycerol 3-phosphate + H+ + Phosphate  (cytosol)
   Genes: WP_017977328.1

30. 1-octadecanoyl-sn-glycerol 3-phosphate O-acyltransferase (n-C18:0) (AGPAT180), EC 2.3.1.51
   1-octadecanoyl-sn-glycerol 3-phosphate + Octadecanoyl-ACP (n-C18:0ACP) -> Acyl carrier protein + 1,2-dioctadecanoyl-sn-glycerol 3-phosphate  (cytosol)
   Genes: WP_017980482.1

31. CDP-diacylglycerol synthetase (n-C18:0) (DASYN180), EC 2.7.7.41
   CTP + H+ + 1,2-dioctadecanoyl-sn-glycerol 3-phosphate -> CDP-1,2-dioctadecanoylglycerol + Diphosphate  (cytosol)
   Genes: WP_017978418.1

32. Phosphatidylglycerol synthase (n-C18:0) (PGSA180), EC 2.7.8.5
   CDP-1,2-dioctadecanoylglycerol + Glycerol 3-phosphate -> CMP + H+ + Phosphatidylglycerophosphate (dioctadecanoyl, n-C18:0)  (cytosol)
   Genes: WP_017977915.1

33. Phosphatidylserine syntase (n-C18:0) (PSSA180), EC 2.7.8.8
   CDP-1,2-dioctadecanoylglycerol + L-Serine -> CMP + H+ + Phosphatidylserine (dioctadecanoyl, n-C18:0)  (cytosol)
   Genes: WP_017978966.1

34. Phosphatidylserine decarboxylase (n-C18:0) (PSD180), EC 4.1.1.65
   H+ + Phosphatidylserine (dioctadecanoyl, n-C18:0) -> CO2 + Phosphatidylethanolamine (dioctadecanoyl, n-C18:0)  (cytosol)
   Genes: WP_017978967.1

35. Acyl-(acyl carrier protein):phosphate acyltransferase (C18:1) (ACPPAT181)
   H+ + Cis-octadec-11-enoyl-[acyl-carrier protein] (n-C18:1) + Phosphate -> Acyl carrier protein + Octadecanoyl-phosphate (n-C18:1)  (cytosol)
   Genes: WP_017977282.1 or (WP_017977282.1 and WP_017979028.1)

36. Acyl-phosphate:glycerol-3-phosphate acyltransferase (C18:1) (APG3PAT181)
   Glycerol 3-phosphate + Octadecanoyl-phosphate (n-C18:1) -> 1-octadec-11-enoyl-sn-glycerol 3-phosphate + H+ + Phosphate  (cytosol)
   Genes: WP_017977328.1

37. 1-octadec-7-enoyl-sn-glycerol 3-phosphate O-acyltransferase (n-C18:1) (AGPAT181), EC 2.3.1.51
   1-octadec-11-enoyl-sn-glycerol 3-phosphate + Cis-octadec-11-enoyl-[acyl-carrier protein] (n-C18:1) -> Acyl carrier protein + 1,2-dioctadec-11-enoyl-sn-glycerol 3-phosphate  (cytosol)
   Genes: WP_017980482.1

38. CDP-diacylglycerol synthetase (n-C18:1) (DASYN181), EC 2.7.7.41
   CTP + H+ + 1,2-dioctadec-11-enoyl-sn-glycerol 3-phosphate -> CDP-1,2-dioctadec-11-enoylglycerol + Diphosphate  (cytosol)
   Genes: WP_017978418.1

39. Phosphatidylglycerol synthase (n-C18:1) (PGSA181), EC 2.7.8.5
   CDP-1,2-dioctadec-11-enoylglycerol + Glycerol 3-phosphate -> CMP + H+ + Phosphatidylglycerophosphate (dioctadec-11-enoyl, n-C18:1)  (cytosol)
   Genes: WP_017977915.1

40. Lysophospholipase L2 (2-acylglycerophosphotidate, n-C12:0) (LPLIPAL2A120), EC 3.1.1.5
   2-dodecanoyl-sn-glycerol 3-phosphate + H2O -> Dodecanoate (n-C12:0) + Glycerol 3-phosphate + 2 H+  (cytosol)
   Genes: WP_017980048.1

41. 2-acyl-glycerophospho-ethanolamine acyltransferase (n-C12:0) (2AGPEAT120)
   2-Acyl-sn-glycero-3-phosphoethanolamine (n-C12:0) + ATP + Dodecanoate (n-C12:0) -> AMP + Phosphatidylethanolamine (didodecanoyl, n-C12:0) + Diphosphate  (cytosol)
   Genes: WP_017977914.1

42. 2-acyl-glycerophospho-glycerol acyltransferase (n-C12:0) (2AGPGAT120)
   2-Acyl-sn-glycero-3-phosphoglycerol (n-C12:0) + ATP + Dodecanoate (n-C12:0) -> AMP + Phosphatidylglycerol (didodecanoyl, n-C12:0) + Diphosphate  (cytosol)
   Genes: WP_017977914.1

43. Glycerol-3-phosphate dehydrogenase (NAD) (G3PD1), EC 1.1.1.94
   Glycerol 3-phosphate + NAD+ <-> Dihydroxyacetone phosphate + H+ + NADH  (cytosol)
   Genes: WP_020486626.1

44. Lysophospholipase L2 (2-acylglycerophosphotidate, n-C14:0) (LPLIPAL2A140), EC 3.1.1.5
   2-tetradecanoyl-sn-glycerol 3-phosphate + H2O -> Glycerol 3-phosphate + 2 H+ + Tetradecanoate (n-C14:0)  (cytosol)
   Genes: WP_017980048.1

45. 2-acyl-glycerophospho-ethanolamine acyltransferase (n-C14:0) (2AGPEAT140)
   2-Acyl-sn-glycero-3-phosphoethanolamine (n-C14:0) + ATP + Tetradecanoate (n-C14:0) -> AMP + Phosphatidylethanolamine (ditetradecanoyl, n-C14:0) + Diphosphate  (cytosol)
   Genes: WP_017977914.1

46. 2-acyl-glycerophospho-glycerol acyltransferase (n-C14:0) (2AGPGAT140)
   2-Acyl-sn-glycero-3-phosphoglycerol (n-C14:0) + ATP + Tetradecanoate (n-C14:0) -> AMP + Phosphatidylglycerol (ditetradecanoyl, n-C14:0) + Diphosphate  (cytosol)
   Genes: WP_017977914.1

47. Lysophospholipase L2 (2-acylglycerophosphotidate, n-C14:1) (LPLIPAL2A141), EC 3.1.1.5
   2-tetradec-7-enoyl-sn-glycerol 3-phosphate + H2O -> Glycerol 3-phosphate + 2 H+ + Tetradecenoate (n-C14:1)  (cytosol)
   Genes: WP_017980048.1

48. 2-acyl-glycerophospho-ethanolamine acyltransferase (n-C14:1) (2AGPEAT141)
   2-Acyl-sn-glycero-3-phosphoethanolamine (n-C14:1) + ATP + Tetradecenoate (n-C14:1) -> AMP + Phosphatidylethanolamine (ditetradec-7-enoyl, n-C14:1) + Diphosphate  (cytosol)
   Genes: WP_017977914.1

49. 2-acyl-glycerophospho-glycerol acyltransferase (n-C14:1) (2AGPGAT141)
   2-Acyl-sn-glycero-3-phosphoglycerol (n-C14:1) + ATP + Tetradecenoate (n-C14:1) -> AMP + Phosphatidylglycerol (ditetradec-7-enoyl, n-C14:1) + Diphosphate  (cytosol)
   Genes: WP_017977914.1

50. Lysophospholipase L2 (2-acylglycerophosphotidate, n-C16:0) (LPLIPAL2A160), EC 3.1.1.5
   2-hexadecanoyl-sn-glycerol 3-phosphate + H2O -> Glycerol 3-phosphate + 2 H+ + Hexadecanoate (n-C16:0)  (cytosol)
   Genes: WP_017980048.1

51. 2-acyl-glycerophospho-ethanolamine acyltransferase (n-C16:0) (2AGPEAT160), EC 2.3.1.40
   2-Acyl-sn-glycero-3-phosphoethanolamine (n-C16:0) + ATP + Hexadecanoate (n-C16:0) -> AMP + Phosphatidylethanolamine (dihexadecanoyl, n-C16:0) + Diphosphate  (cytosol)
   Genes: WP_017977914.1

52. 2-acyl-glycerophospho-glycerol acyltransferase (n-C16:0) (2AGPGAT160)
   2-Acyl-sn-glycero-3-phosphoglycerol (n-C16:0) + ATP + Hexadecanoate (n-C16:0) -> AMP + Phosphatidylglycerol (dihexadecanoyl, n-C16:0) + Diphosphate  (cytosol)
   Genes: WP_017977914.1

53. Lysophospholipase L2 (2-acylglycerophosphotidate, n-C16:1) (LPLIPAL2A161)
   2-hexadec-9-enoyl-sn-glycerol 3-phosphate + H2O -> Glycerol 3-phosphate + 2 H+ + Hexadecenoate (n-C16:1)  (cytosol)
   Genes: WP_017980048.1

54. 2-acyl-glycerophospho-ethanolamine acyltransferase (n-C16:1) (2AGPEAT161)
   2-Acyl-sn-glycero-3-phosphoethanolamine (n-C16:1) + ATP + Hexadecenoate (n-C16:1) -> AMP + Phosphatidylethanolamine (dihexadec-9enoyl, n-C16:1) + Diphosphate  (cytosol)
   Genes: WP_017977914.1

55. 2-acyl-glycerophospho-glycerol acyltransferase (n-C16:1) (2AGPGAT161)
   2-Acyl-sn-glycero-3-phosphoglycerol (n-C16:1) + ATP + Hexadecenoate (n-C16:1) -> AMP + Phosphatidylglycerol (dihexadec-9-enoyl, n-C16:1) + Diphosphate  (cytosol)
   Genes: WP_017977914.1

56. Lysophospholipase L2 (2-acylglycerophosphotidate, n-C18:0) (LPLIPAL2A180), EC 3.1.1.5
   2-octadecanoyl-sn-glycerol 3-phosphate + H2O -> Glycerol 3-phosphate + 2 H+ + Octadecanoate (n-C18:0)  (cytosol)
   Genes: WP_017980048.1

57. 2-acyl-glycerophospho-ethanolamine acyltransferase (n-C18:0) (2AGPEAT180), EC 2.3.1.40
   2-Acyl-sn-glycero-3-phosphoethanolamine (n-C18:0) + ATP + Octadecanoate (n-C18:0) -> AMP + Phosphatidylethanolamine (dioctadecanoyl, n-C18:0) + Diphosphate  (cytosol)
   Genes: WP_017977914.1

58. 2-acyl-glycerophospho-glycerol acyltransferase (n-C18:0) (2AGPGAT180)
   2-Acyl-sn-glycero-3-phosphoglycerol (n-C18:0) + ATP + Octadecanoate (n-C18:0) -> AMP + Phosphatidylglycerol (dioctadecanoyl, n-C18:0) + Diphosphate  (cytosol)
   Genes: WP_017977914.1

59. Lysophospholipase L2 (2-acylglycerophosphotidate, n-C18:1) (LPLIPAL2A181)
   2-octadec-11-enoyl-sn-glycerol 3-phosphate + H2O -> Glycerol 3-phosphate + 2 H+ + Octadecenoate (n-C18:1)  (cytosol)
   Genes: WP_017980048.1

60. 2-acyl-glycerophospho-ethanolamine acyltransferase (n-C18:1) (2AGPEAT181)
   2-Acyl-sn-glycero-3-phosphoethanolamine (n-C18:1) + ATP + Octadecenoate (n-C18:1) -> AMP + Phosphatidylethanolamine (dioctadec-11-enoyl, n-C18:1) + Diphosphate  (cytosol)
   Genes: WP_017977914.1

61. 2-acyl-glycerophospho-glycerol acyltransferase (n-C18:1) (2AGPGAT181)
   2-Acyl-sn-glycero-3-phosphoglycerol (n-C18:1) + ATP + Octadecenoate (n-C18:1) -> AMP + Phosphatidylglycerol (dioctadec-11-enoyl, n-C18:1) + Diphosphate  (cytosol)
   Genes: WP_017977914.1

62. Lysophospholipase L2 (2-acylglycerophosphoethanolamine, n-C16:0) (LPLIPAL2E160), EC 3.1.1.5
   2-Acyl-sn-glycero-3-phosphoethanolamine (n-C16:0) + H2O -> Sn-Glycero-3-phosphoethanolamine + H+ + Hexadecanoate (n-C16:0)  (cytosol)
   Genes: WP_017980048.1

63. Glycerophosphodiester phosphodiesterase (Glycerophosphoethanolamine) (GPDDA2), EC 3.1.4.46
   Sn-Glycero-3-phosphoethanolamine + H2O -> Ethanolamine + Glycerol 3-phosphate + H+  (cytosol)
   Genes: WP_017979047.1 or WP_018250664.1

64. Lysophospholipase L2 (2-acylglycerophosphoethanolamine, n-C18:0) (LPLIPAL2E180), EC 3.1.1.5
   2-Acyl-sn-glycero-3-phosphoethanolamine (n-C18:0) + H2O -> Sn-Glycero-3-phosphoethanolamine + H+ + Octadecanoate (n-C18:0)  (cytosol)
   Genes: WP_017980048.1

65. Lysophospholipase L2 (2-acylglycerophosphoglycerol, n-C14:1) (LPLIPAL2G141)
   2-Acyl-sn-glycero-3-phosphoglycerol (n-C14:1) + H2O -> Glycerophosphoglycerol + H+ + Tetradecenoate (n-C14:1)  (cytosol)
   Genes: WP_017980048.1

66. Glycerophosphodiester phosphodiesterase (Glycerophosphoglycerol) (GPDDA4), EC 3.1.4.46
   Glycerophosphoglycerol + H2O -> Glycerol + Glycerol 3-phosphate + H+  (cytosol)
   Genes: WP_017979047.1

67. Lysophospholipase L2 (2-acylglycerophosphoglycerol, n-C16:1) (LPLIPAL2G161)
   2-Acyl-sn-glycero-3-phosphoglycerol (n-C16:1) + H2O -> Glycerophosphoglycerol + H+ + Hexadecenoate (n-C16:1)  (cytosol)
   Genes: WP_017980048.1

68. Phosphatidylglycerol phosphate phosphatase (periplasm, n-C14:0) (PGPP120pp), EC 3.1.3.27
   H2O + Phosphatidylglycerophosphate (didodecanoyl, n-C12:0) -> Phosphatidylglycerol (didodecanoyl, n-C12:0) + Phosphate  (periplasm)

69. Cardiolipin synthase (periplasmic, n-C12:0) (CLPNS120pp)
   2 Phosphatidylglycerol (didodecanoyl, n-C12:0) <-> Cardiolipin (tetradodecanoyl, n-C12:0) + Glycerol  (periplasm)
   Genes: WP_017979225.1 or WP_017980197.1

70. Cardiolipin hydrolase (periplasm, n-C12:0) (CLPNH120pp)
   Cardiolipin (tetradodecanoyl, n-C12:0) + H2O -> H+ + 1,2-didodecanoyl-sn-glycerol 3-phosphate + Phosphatidylglycerol (didodecanoyl, n-C12:0)  (periplasm)

71. Phospholipase A1 (phosphatidate, n-C12:0) (periplasm) (PLIPA1A120pp), EC 3.1.1.32
   H2O + 1,2-didodecanoyl-sn-glycerol 3-phosphate -> 2-dodecanoyl-sn-glycerol 3-phosphate + Dodecanoate (n-C12:0)  (periplasm)

72. Phospholipase A1 (phosphatidylglycerol, n-C12:0) (periplasm) (PLIPA1G120pp)
   H2O + Phosphatidylglycerol (didodecanoyl, n-C12:0) -> 2-Acyl-sn-glycero-3-phosphoglycerol (n-C12:0) + Dodecanoate (n-C12:0) + H+  (periplasm)

73. Phospholipase A2 (phosphatidylglycerol, n-C12:0) (periplasm) (PLIPA2G120pp)
   H2O + Phosphatidylglycerol (didodecanoyl, n-C12:0) -> 1-Acyl-sn-glycero-3-phosphoglycerol (n-C12:0) + Dodecanoate (n-C12:0) + H+  (periplasm)

74. Lysophospholipase L1 (2-acylglycerophosphoglycerol, n-C12:0) (periplasm) (LPLIPAL1G120pp)
   1-Acyl-sn-glycero-3-phosphoglycerol (n-C12:0) + H2O -> Dodecanoate (n-C12:0) + Glycerophosphoglycerol + H+  (periplasm)

75. Cardiolipin synthase (periplasmic, n-C14:0) (CLPNS140pp)
   2 Phosphatidylglycerol (ditetradecanoyl, n-C14:0) <-> Cardiolipin (tetratetradecanoyl, n-C14:0) + Glycerol  (periplasm)
   Genes: WP_017980197.1

76. Cardiolipin hydrolase (periplasm, n-C14:0) (CLPNH140pp)
   Cardiolipin (tetratetradecanoyl, n-C14:0) + H2O -> H+ + 1,2-ditetradecanoyl-sn-glycerol 3-phosphate + Phosphatidylglycerol (ditetradecanoyl, n-C14:0)  (periplasm)

77. Phospholipase A1 (phosphatidate, n-C14:0) (periplasm) (PLIPA1A140pp), EC 3.1.1.32
   H2O + 1,2-ditetradecanoyl-sn-glycerol 3-phosphate -> 2-tetradecanoyl-sn-glycerol 3-phosphate + Tetradecanoate (n-C14:0)  (periplasm)

78. Phospholipase A1 (phosphatidylglycerol, n-C14:0) (periplasm) (PLIPA1G140pp)
   H2O + Phosphatidylglycerol (ditetradecanoyl, n-C14:0) -> 2-Acyl-sn-glycero-3-phosphoglycerol (n-C14:0) + H+ + Tetradecanoate (n-C14:0)  (periplasm)

79. Phospholipase A2 (phosphatidylglycerol, n-C14:0) (periplasm) (PLIPA2G140pp)
   H2O + Phosphatidylglycerol (ditetradecanoyl, n-C14:0) -> 1-Acyl-sn-glycero-3-phosphoglycerol (n-C14:0) + H+ + Tetradecanoate (n-C14:0)  (periplasm)

80. Lysophospholipase L1 (2-acylglycerophosphoglycerol, n-C14:0) (periplasm) (LPLIPAL1G140pp)
   1-Acyl-sn-glycero-3-phosphoglycerol (n-C14:0) + H2O -> Glycerophosphoglycerol + H+ + Tetradecanoate (n-C14:0)  (periplasm)

81. Cardiolipin synthase (periplasmic, n-C16:0) (CLPNS160pp)
   2 Phosphatidylglycerol (dihexadecanoyl, n-C16:0) <-> Cardiolipin (tetrahexadecanoyl, n-C16:0) + Glycerol  (periplasm)
   Genes: WP_017979225.1 or WP_017980197.1

82. Cardiolipin hydrolase (periplasm, n-C16:0) (CLPNH160pp)
   Cardiolipin (tetrahexadecanoyl, n-C16:0) + H2O -> H+ + 1,2-dihexadecanoyl-sn-glycerol 3-phosphate + Phosphatidylglycerol (dihexadecanoyl, n-C16:0)  (periplasm)

83. Phospholipase A1 (phosphatidate, n-C16:0) (periplasm) (PLIPA1A160pp), EC 3.1.1.32
   H2O + 1,2-dihexadecanoyl-sn-glycerol 3-phosphate -> 2-hexadecanoyl-sn-glycerol 3-phosphate + Hexadecanoate (n-C16:0)  (periplasm)

84. Phospholipase A1 (phosphatidylglycerol, n-C16:0) (periplasm) (PLIPA1G160pp)
   H2O + Phosphatidylglycerol (dihexadecanoyl, n-C16:0) -> 2-Acyl-sn-glycero-3-phosphoglycerol (n-C16:0) + H+ + Hexadecanoate (n-C16:0)  (periplasm)

85. Phospholipase A2 (phosphatidylglycerol, n-C16:0) (periplasm) (PLIPA2G160pp)
   H2O + Phosphatidylglycerol (dihexadecanoyl, n-C16:0) -> 1-Acyl-sn-glycero-3-phosphoglycerol (n-C16:0) + H+ + Hexadecanoate (n-C16:0)  (periplasm)

86. Lysophospholipase L1 (2-acylglycerophosphoglycerol, n-C16:0) (periplasm) (LPLIPAL1G160pp)
   1-Acyl-sn-glycero-3-phosphoglycerol (n-C16:0) + H2O -> Glycerophosphoglycerol + H+ + Hexadecanoate (n-C16:0)  (periplasm)

87. Cardiolipin synthase (periplasmic, n-C18:0) (CLPNS180pp)
   2 Phosphatidylglycerol (dioctadecanoyl, n-C18:0) <-> Cardiolipin (tetraoctadecanoyl, n-C18:0) + Glycerol  (periplasm)
   Genes: WP_017979225.1 or WP_017980197.1

88. Cardiolipin hydrolase (periplasm, n-C18:0) (CLPNH180pp)
   Cardiolipin (tetraoctadecanoyl, n-C18:0) + H2O -> H+ + 1,2-dioctadecanoyl-sn-glycerol 3-phosphate + Phosphatidylglycerol (dioctadecanoyl, n-C18:0)  (periplasm)

89. Phospholipase A1 (phosphatidate, n-C18:0) (periplasm) (PLIPA1A180pp), EC 3.1.1.32
   H2O + 1,2-dioctadecanoyl-sn-glycerol 3-phosphate -> 2-octadecanoyl-sn-glycerol 3-phosphate + Octadecanoate (n-C18:0)  (periplasm)

90. Phospholipase A1 (phosphatidylglycerol, n-C18:0) (periplasm) (PLIPA1G180pp)
   H2O + Phosphatidylglycerol (dioctadecanoyl, n-C18:0) -> 2-Acyl-sn-glycero-3-phosphoglycerol (n-C18:0) + H+ + Octadecanoate (n-C18:0)  (periplasm)

91. Phospholipase A2 (phosphatidylglycerol, n-C18:0) (periplasm) (PLIPA2G180pp)
   H2O + Phosphatidylglycerol (dioctadecanoyl, n-C18:0) -> 1-Acyl-sn-glycero-3-phosphoglycerol (n-C18:0) + H+ + Octadecanoate (n-C18:0)  (periplasm)

92. Lysophospholipase L1 (2-acylglycerophosphoglycerol, n-C18:0) (periplasm) (LPLIPAL1G180pp)
   1-Acyl-sn-glycero-3-phosphoglycerol (n-C18:0) + H2O -> Glycerophosphoglycerol + H+ + Octadecanoate (n-C18:0)  (periplasm)

93. Cardiolipin synthase (periplasmic, n-C18:1) (CLPNS181pp)
   2 Phosphatidylglycerol (dioctadec-11-enoyl, n-C18:1) <-> Cardiolipin (tetraoctadec-11-enoyl, n-C18:1) + Glycerol  (periplasm)
   Genes: WP_017979225.1 or WP_017980197.1

94. Cardiolipin hydrolase (periplasm, n-C18:1) (CLPNH181pp)
   Cardiolipin (tetraoctadec-11-enoyl, n-C18:1) + H2O -> H+ + 1,2-dioctadec-11-enoyl-sn-glycerol 3-phosphate + Phosphatidylglycerol (dioctadec-11-enoyl, n-C18:1)  (periplasm)

95. Phospholipase A1 (phosphatidate, n-C18:1) (periplasm) (PLIPA1A181pp)
   H2O + 1,2-dioctadec-11-enoyl-sn-glycerol 3-phosphate -> 2-octadec-11-enoyl-sn-glycerol 3-phosphate + Octadecenoate (n-C18:1)  (periplasm)

96. Phospholipase A1 (phosphatidylglycerol, n-C18:1) (periplasm) (PLIPA1G181pp)
   H2O + Phosphatidylglycerol (dioctadec-11-enoyl, n-C18:1) -> 2-Acyl-sn-glycero-3-phosphoglycerol (n-C18:1) + H+ + Octadecenoate (n-C18:1)  (periplasm)

97. Phospholipase A2 (phosphatidylglycerol, n-C18:1) (periplasm) (PLIPA2G181pp)
   H2O + Phosphatidylglycerol (dioctadec-11-enoyl, n-C18:1) -> 1-Acyl-sn-glycero-3-phosphoglycerol (n-C18:1) + H+ + Octadecenoate (n-C18:1)  (periplasm)

98. Lysophospholipase L1 (2-acylglycerophosphoglycerol, n-C18:1) (periplasm) (LPLIPAL1G181pp)
   1-Acyl-sn-glycero-3-phosphoglycerol (n-C18:1) + H2O -> Glycerophosphoglycerol + H+ + Octadecenoate (n-C18:1)  (periplasm)

99. Phosphatidylglycerol phosphate phosphatase (periplasm, n-C14:0) (PGPP140pp)
   H2O + Phosphatidylglycerophosphate (ditetradecanoyl, n-C14:0) -> Phosphatidylglycerol (ditetradecanoyl, n-C14:0) + Phosphate  (periplasm)

100. Phosphatidylglycerol phosphate phosphatase (periplasm, n-C14:1) (PGPP141pp)
   H2O + Phosphatidylglycerophosphate (ditetradec-7-enoyl, n-C14:1) -> Phosphatidylglycerol (ditetradec-7-enoyl, n-C14:1) + Phosphate  (periplasm)

101. Phospholipase A1 (phosphatidylglycerol, n-C14:1) (periplasm) (PLIPA1G141pp)
   H2O + Phosphatidylglycerol (ditetradec-7-enoyl, n-C14:1) -> 2-Acyl-sn-glycero-3-phosphoglycerol (n-C14:1) + H+ + Tetradecenoate (n-C14:1)  (periplasm)

102. Phosphatidylglycerol phosphate phosphatase (periplasm, n-C16:0) (PGPP160pp), EC 3.1.3.27
   H2O + Phosphatidylglycerophosphate (dihexadecanoyl, n-C16:0) -> Phosphatidylglycerol (dihexadecanoyl, n-C16:0) + Phosphate  (periplasm)

103. Phosphatidylglycerol phosphate phosphatase (periplasm, n-C16:1) (PGPP161pp), EC 3.1.3.27
   H2O + Phosphatidylglycerophosphate (dihexadec-9-enoyl, n-C16:1) -> Phosphatidylglycerol (dihexadec-9-enoyl, n-C16:1) + Phosphate  (periplasm)

104. Phospholipase A1 (phosphatidylglycerol, n-C16:1) (periplasm) (PLIPA1G161pp)
   H2O + Phosphatidylglycerol (dihexadec-9-enoyl, n-C16:1) -> 2-Acyl-sn-glycero-3-phosphoglycerol (n-C16:1) + H+ + Hexadecenoate (n-C16:1)  (periplasm)

105. Phosphatidylglycerol phosphate phosphatase (periplasm, n-C18:0) (PGPP180pp), EC 3.1.3.27
   H2O + Phosphatidylglycerophosphate (dioctadecanoyl, n-C18:0) -> Phosphatidylglycerol (dioctadecanoyl, n-C18:0) + Phosphate  (periplasm)

106. Phosphatidylglycerol phosphate phosphatase (periplasm, n-C18:1) (PGPP181pp), EC 3.1.3.27
   H2O + Phosphatidylglycerophosphate (dioctadec-11-enoyl, n-C18:1) -> Phosphatidylglycerol (dioctadec-11-enoyl, n-C18:1) + Phosphate  (periplasm)

107. Phospholipase A1 (phosphatidate, n-C14:1) (periplasm) (PLIPA1A141pp), EC 3.1.1.32
   H2O + 1,2-ditetradec-7-enoyl-sn-glycerol 3-phosphate -> 2-tetradec-7-enoyl-sn-glycerol 3-phosphate + Tetradecenoate (n-C14:1)  (periplasm)

108. Phospholipase A1 (phosphatidate, n-C16:1) (periplasm) (PLIPA1A161pp)
   H2O + 1,2-dihexadec-9-enoyl-sn-glycerol 3-phosphate -> 2-hexadec-9-enoyl-sn-glycerol 3-phosphate + Hexadecenoate (n-C16:1)  (periplasm)

109. Phospholipase A1 (phosphatidylethanolamine, n-C12:0) (periplasm) (PLIPA1E120pp)
   H2O + Phosphatidylethanolamine (didodecanoyl, n-C12:0) -> 2-Acyl-sn-glycero-3-phosphoethanolamine (n-C12:0) + Dodecanoate (n-C12:0) + H+  (periplasm)

110. Phospholipase A1 (phosphatidylethanolamine, n-C14:0) (periplasm) (PLIPA1E140pp)
   H2O + Phosphatidylethanolamine (ditetradecanoyl, n-C14:0) -> 2-Acyl-sn-glycero-3-phosphoethanolamine (n-C14:0) + H+ + Tetradecanoate (n-C14:0)  (periplasm)

111. Phospholipase A1 (phosphatidylethanolamine, n-C14:1) (periplasm) (PLIPA1E141pp)
   H2O + Phosphatidylethanolamine (ditetradec-7-enoyl, n-C14:1) -> 2-Acyl-sn-glycero-3-phosphoethanolamine (n-C14:1) + H+ + Tetradecenoate (n-C14:1)  (periplasm)

112. Phospholipase A1 (phosphatidylethanolamine, n-C16:0) (periplasm) (PLIPA1E160pp), EC 3.1.1.32
   H2O + Phosphatidylethanolamine (dihexadecanoyl, n-C16:0) -> 2-Acyl-sn-glycero-3-phosphoethanolamine (n-C16:0) + H+ + Hexadecanoate (n-C16:0)  (periplasm)

113. Phospholipase A1 (phosphatidylethanolamine, n-C16:1) (periplasm) (PLIPA1E161pp)
   H2O + Phosphatidylethanolamine (dihexadec-9enoyl, n-C16:1) -> 2-Acyl-sn-glycero-3-phosphoethanolamine (n-C16:1) + H+ + Hexadecenoate (n-C16:1)  (periplasm)

114. Phospholipase A1 (phosphatidylethanolamine, n-C18:0) (periplasm) (PLIPA1E180pp), EC 3.1.1.32
   H2O + Phosphatidylethanolamine (dioctadecanoyl, n-C18:0) -> 2-Acyl-sn-glycero-3-phosphoethanolamine (n-C18:0) + H+ + Octadecanoate (n-C18:0)  (periplasm)

115. Phospholipase A1 (phosphatidylethanolamine, n-C18:1) (periplasm) (PLIPA1E181pp)
   H2O + Phosphatidylethanolamine (dioctadec-11-enoyl, n-C18:1) -> 2-Acyl-sn-glycero-3-phosphoethanolamine (n-C18:1) + H+ + Octadecenoate (n-C18:1)  (periplasm)

Genes: WP_017977914.1, WP_017977282.1, WP_017979028.1, WP_017980482.1, WP_017977328.1, WP_017979225.1, WP_017980197.1, WP_017978418.1, WP_020486626.1, WP_017979047.1, WP_018250664.1, WP_017980048.1, WP_017977915.1, WP_017978967.1, WP_017978966.1